A KEGG organism pathway
Organism: Pediococcus siamensis (Prokaryotes > Bacteria > Bacilli > Pediococcus)
The steps and any description are KEGG's general ones. This genome's genes are matched to them by orthology.
Only part of this genome's gene assignments is listed here.

Reactions:
* Glycine => L-Serine. 5,10-Methylenetetrahydrofolate + Glycine + H2O <=> Tetrahydrofolate + L-Serine (R00945, EC 2.1.2.1). Catalysed by glycine hydroxymethyltransferase: glyA (ACLJJ6_02985).
* 2-Phospho-D-glycerate <=> Phosphoenolpyruvate. 2-Phospho-D-glycerate <=> Phosphoenolpyruvate + H2O (R00658, EC 4.2.1.11). Catalysed by enolase 1/2/3: eno (ACLJJ6_07220).
* Acetyl phosphate <=> Acetyl-CoA. Acetyl-CoA + Orthophosphate <=> CoA + Acetyl phosphate (R00230, EC 2.3.1.8). Catalysed by phosphate acetyltransferase: pta (ACLJJ6_01525).
* D-Fructose 6-phosphate => D-Fructose 1,6-bisphosphate. ATP + D-Fructose 6-phosphate <=> ADP + D-Fructose 1,6-bisphosphate (R00756, EC 2.7.1.11). Catalysed by 6-phosphofructokinase 1: pfkA (ACLJJ6_04610).
* L-Serine => 5,10-Methylenetetrahydromethanopterin. L-Serine + 5,6,7,8-Tetrahydromethanopterin <=> 5,10-Methylenetetrahydromethanopterin + Glycine + H2O (R09099, EC 2.1.2.1). Catalysed by glycine hydroxymethyltransferase: glyA.
* 2-Phospho-D-glycerate <=> 3-Phospho-D-glycerate (R01518, EC 5.4.2.11). Catalysed by 2,3-bisphosphoglycerate-dependent phosphoglycerate mutase: ACLJJ6_00210.

This pathway is Methane metabolism - Pediococcus siamensis.
KEGG pathway psis00680
Class: Metabolism > Energy metabolism
